MapMan bin: External stimuli response
Species: Avicennia marina
Database: MapMan bin assignment (PLAZA 5.0)
Identifier: 26
Child terms with annotated genes: External stimuli response > light (83); External stimuli response > symbiont (16); External stimuli response > virus (23); External stimuli response > carbon dioxide (4); External stimuli response > gravity (21); External stimuli response > temperature (28); External stimuli response > drought (2); External stimuli response > salinity (19); External stimuli response > toxic compounds (14); External stimuli response > damage (4); External stimuli response > pathogen (90)

External stimuli response > light (83):
- MSTRG.10363
- MSTRG.10744
- MSTRG.10756
- MSTRG.10830
- MSTRG.11254
- MSTRG.11255
- MSTRG.12247
- MSTRG.12272
- MSTRG.12450
- MSTRG.12504
- MSTRG.12623
- MSTRG.12662
- MSTRG.13124
- MSTRG.13394
- MSTRG.13873
- MSTRG.14090
- MSTRG.14131
- MSTRG.14620
- MSTRG.14756
- MSTRG.14777
- MSTRG.16248
- MSTRG.16434
- MSTRG.16816
- MSTRG.1716
- MSTRG.17622
- MSTRG.17922
- MSTRG.1821
- MSTRG.18449
- MSTRG.18534
- MSTRG.18820
- MSTRG.19258
- MSTRG.19718
- MSTRG.19744
- MSTRG.20986
- MSTRG.2123
- MSTRG.21630
- MSTRG.21767
- MSTRG.22108
- MSTRG.22155
- MSTRG.22879
- MSTRG.23024
- MSTRG.23069
- MSTRG.23492
- MSTRG.23514
- MSTRG.2367
- MSTRG.24280
- MSTRG.24392
- MSTRG.24456
- MSTRG.24821
- MSTRG.24931
- MSTRG.24974
- MSTRG.25018
- MSTRG.25767
- MSTRG.25997
- MSTRG.26100
- MSTRG.26214
- MSTRG.26640
- MSTRG.26781
- MSTRG.2767
- MSTRG.27695
- MSTRG.27904
- MSTRG.28029
- MSTRG.4135
- MSTRG.4274
- MSTRG.4627
- MSTRG.5174
- MSTRG.5650
- MSTRG.5843
- MSTRG.6238
- MSTRG.6258
- MSTRG.6461
- MSTRG.6600
- MSTRG.6611
- MSTRG.670
- MSTRG.7719
- MSTRG.7806
- MSTRG.7827
- MSTRG.7843
- MSTRG.787
- MSTRG.8454
- MSTRG.849
- MSTRG.9348
- MSTRG.9894

External stimuli response > symbiont (16):
MSTRG.24496, MSTRG.13735, MSTRG.14562, MSTRG.16493, MSTRG.4089, MSTRG.22041, MSTRG.23815, MSTRG.20793, MSTRG.21887, MSTRG.24580, MSTRG.4088, MSTRG.2930, MSTRG.9933, MSTRG.23021, MSTRG.2202, MSTRG.22096

External stimuli response > virus (23):
MSTRG.1284, MSTRG.2139, MSTRG.21463, MSTRG.14641, MSTRG.12518, MSTRG.27214, MSTRG.8120, MSTRG.17171, MSTRG.24661, MSTRG.23669, MSTRG.17524, MSTRG.910, MSTRG.17527, MSTRG.2623, MSTRG.9859, MSTRG.27438, MSTRG.13146, MSTRG.2817, MSTRG.2621, MSTRG.2083, MSTRG.4171, MSTRG.13664, MSTRG.27501

External stimuli response > carbon dioxide (4):
MSTRG.23122, MSTRG.14618, MSTRG.11440, MSTRG.20133

External stimuli response > gravity (21):
MSTRG.2819, MSTRG.484, MSTRG.1080, MSTRG.23630, MSTRG.10936, MSTRG.21434, MSTRG.26740, MSTRG.18921, MSTRG.23671, MSTRG.15332, MSTRG.855, MSTRG.15351, MSTRG.25311, MSTRG.7653, MSTRG.7866, MSTRG.628, MSTRG.24213, MSTRG.24572, MSTRG.26478, MSTRG.10289, MSTRG.24418

External stimuli response > temperature (28):
- MSTRG.9369
- MSTRG.16269
- MSTRG.4455
- MSTRG.7516
- MSTRG.21767
- MSTRG.3346
- MSTRG.3023
- MSTRG.16120
- MSTRG.26926
- MSTRG.15457
- MSTRG.22853
- MSTRG.23403
- MSTRG.16268
- MSTRG.2720
- MSTRG.12875
- MSTRG.24821
- MSTRG.11590
- MSTRG.8770
- MSTRG.4639
- MSTRG.3042
- MSTRG.24939
- MSTRG.1992
- MSTRG.5443
- MSTRG.27656
- MSTRG.4194
- MSTRG.7051
- MSTRG.24153
- MSTRG.11231

External stimuli response > drought (2):
MSTRG.13931, MSTRG.9575

External stimuli response > salinity (19):
- MSTRG.21200
- MSTRG.18582
- MSTRG.14907
- MSTRG.12259
- MSTRG.1679
- MSTRG.6619
- MSTRG.24420
- MSTRG.2613
- MSTRG.2152
- MSTRG.27028
- MSTRG.12648
- MSTRG.11660
- MSTRG.10671
- MSTRG.2101
- MSTRG.26419
- MSTRG.23613
- MSTRG.13602
- MSTRG.3719
- MSTRG.8655

External stimuli response > toxic compounds (14):
MSTRG.14793, MSTRG.15579, MSTRG.16281, MSTRG.7529, MSTRG.5065, MSTRG.5709, MSTRG.19125, MSTRG.12523, MSTRG.15587, MSTRG.16280, MSTRG.2721, MSTRG.10329, MSTRG.3614, MSTRG.17505

External stimuli response > damage (4):
- MSTRG.22507
- MSTRG.23314
- MSTRG.24944
- MSTRG.2538

External stimuli response > pathogen (90):
MSTRG.10070 MSTRG.10256 MSTRG.10508 MSTRG.10550 MSTRG.10792 MSTRG.10948 MSTRG.1113 MSTRG.11311 MSTRG.11363 MSTRG.11420 MSTRG.11422 MSTRG.119 MSTRG.13083 MSTRG.1325 MSTRG.14143 MSTRG.14416 MSTRG.14631 MSTRG.15834 MSTRG.15929 MSTRG.16951 MSTRG.17997 MSTRG.18546 MSTRG.18572 MSTRG.18575 MSTRG.18969
MSTRG.19081 MSTRG.19126 MSTRG.19168 MSTRG.19457 MSTRG.19697 MSTRG.19803 MSTRG.19952 MSTRG.20395 MSTRG.20966 MSTRG.21217 MSTRG.2131 MSTRG.21808 MSTRG.22127 MSTRG.22990 MSTRG.23074 MSTRG.23089 MSTRG.23097 MSTRG.23098 MSTRG.23491 MSTRG.23506 MSTRG.24086 MSTRG.24481 MSTRG.24783 MSTRG.25117 MSTRG.25297
MSTRG.25795 MSTRG.26159 MSTRG.26161 MSTRG.26228 MSTRG.26472 MSTRG.26698 MSTRG.26956 MSTRG.27479 MSTRG.2770 MSTRG.27783 MSTRG.27786 MSTRG.27958 MSTRG.28034 MSTRG.286 MSTRG.2907 MSTRG.3264 MSTRG.3455 MSTRG.363 MSTRG.4103 MSTRG.4236 MSTRG.4384 MSTRG.474 MSTRG.5064 MSTRG.5073 MSTRG.5138
MSTRG.5257 MSTRG.5259 MSTRG.5535 MSTRG.5660 MSTRG.6200 MSTRG.653 MSTRG.7174 MSTRG.7295 MSTRG.7844 MSTRG.8031 MSTRG.8158 MSTRG.821 MSTRG.8254 MSTRG.8592 MSTRG.9805
